Nutrient uptake > nitrogen assimilation > ammonium assimilation > glutamate synthase activities
Trochodendron aralioides, MapMan bin assignment (PLAZA 5.0)

Identifier: 25.1.4.2
Parent bin: Nutrient uptake > nitrogen assimilation > ammonium assimilation
Child terms with annotated genes: Nutrient uptake > nitrogen assimilation > ammonium assimilation > glutamate synthase activities > Fd-dependent glutamate synthase (Fd-GOGAT) (1); Nutrient uptake > nitrogen assimilation > ammonium assimilation > glutamate synthase activities > NADH-dependent glutamate synthase (NADH-GOGAT) (3)

Nutrient uptake > nitrogen assimilation > ammonium assimilation > glutamate synthase activities > Fd-dependent glutamate synthase (Fd-GOGAT) (1):
- TAR636G2034

Nutrient uptake > nitrogen assimilation > ammonium assimilation > glutamate synthase activities > NADH-dependent glutamate synthase (NADH-GOGAT) (3):
TAR375G0916, TAR375G0942, TAR629G0032
